Organism: Paraburkholderia graminis C4D1M. Proteins placed by automatic annotation (unreviewed entries).

Sub-pathway: ADP-L-glycero-beta-D-manno-heptose from D-glycero-beta-D-manno-heptose 7-phosphate
Step 4 of 4: ADP-glyceromanno-heptose 6-epimerase (EC 5.1.3.20). Genes: hldD (BgramDRAFT_3693, B1G2W6)
  ADP-D-glycero-beta-D-manno-heptose = ADP-L-glycero-beta-D-manno-heptose [RHEA:17577]

Pathway: ADP-L-glycero-beta-D-manno-heptose biosynthesis (nucleotide-sugar biosynthesis) in Paraburkholderia graminis C4D1M.
